D-tagatose 6-phosphate degradation in Robertmurraya kyonggiensis

Class: Carbohydrate metabolism. Proteins placed by automatic annotation (unreviewed entries).

Sub-pathway: D-glyceraldehyde 3-phosphate and glycerone phosphate from D-tagatose 6-phosphate
Step 1 of 2: tagatose-6-phosphate kinase (EC 2.7.1.144). Genes: pfkB (FA727_08235, A0A4U1DDL4)
  D-tagatofuranose 6-phosphate + ATP = D-tagatofuranose 1,6-bisphosphate + ADP + H(+) [RHEA:12420]
